# Protein biosynthesis > translation initiation > Pre-Initiation Complex (PIC) module > eIF1 PIC assembly factor activity > assembly factor (eIF1A)

Organism: Schrenkiella parvula
Source: MapMan bin assignment (PLAZA 5.0)

Genes assigned to this bin (2):
- Sp3g23300
- SpUn1174_0010

Identifier: 17.4.1.1.2
Parent bin: Protein biosynthesis > translation initiation > Pre-Initiation Complex (PIC) module > eIF1 PIC assembly factor activity
